Organism: Lolium perenne
Source: MapMan bin assignment (PLAZA 5.0)

Outer envelope insertion system (1):
V3.Lp_chr4_0G3220

Outer envelope TOC system (9):
V3.Lp_chr5_0G6754, V3.Lp_chr7_0.1G12148, V3.Lp_chr4_0G18952, V3.Lp_chr1_0G3824, V3.Lp_chr4_0G18950, V3.Lp_chr1_0G10714, V3.Lp_chr4_0G23620, V3.Lp_chr4_0G12654, V3.Lp_chr4_0G1892

Inner envelope TIC system (14):
V3.Lp_chr1_0G9044, V3.Lp_chr1_0G9046, V3.Lp_chr2_0G15508, V3.Lp_chr2_0G17132, V3.Lp_chr2_0G6530, V3.Lp_chr3_0G9034, V3.Lp_chr5_0G15630, V3.Lp_chr6_0G11870, V3.Lp_chr6_0G18354, V3.Lp_chr6_0G3194, V3.Lp_chr6_0G3200, V3.Lp_chr7_0.1G1960, V3.Lp_chr7_0.1G4414, V3.Lp_chr7_0.1G5486

Inner envelope Sec2 post-import insertion system (1):
V3.Lp_chr1_0G13018

Thylakoid membrane Sec1 system (2):
V3.Lp_chr3_0G11192, V3.Lp_chr7_0.1G6414

Thylakoid membrane Tat system (2):
V3.Lp_chr2_0G20310, V3.Lp_chr7_0.1G8634

Thylakoid membrane SRP insertion system (7):
V3.Lp_chr4_0G27226, V3.Lp_chr4_0G12484, V3.Lp_chr2_0G7768, V3.Lp_chr4_0G1130, V3.Lp_chr3_0G3762, V3.Lp_chr3_0G24916, V3.Lp_chr4_0G12492

MapMan bin: Protein translocation > chloroplast
Identifier: 23.1
Parent bin: Protein translocation
Child terms with annotated genes: Protein translocation > chloroplast > outer envelope insertion system (1); Protein translocation > chloroplast > outer envelope TOC translocation system (9); Protein translocation > chloroplast > inner envelope TIC translocation system (14); Protein translocation > chloroplast > inner envelope Sec2 post-import insertion system (1); Protein translocation > chloroplast > thylakoid membrane Sec1 translocation system (2); Protein translocation > chloroplast > thylakoid membrane Tat translocation system (2); Protein translocation > chloroplast > thylakoid membrane SRP insertion system (7)
